A KEGG organism pathway
Organism: Oceanicaulis alexandrii (Prokaryotes > Bacteria > Alphaproteobacteria > Oceanicaulis)
Derived from the reference map by orthology, which does not show that the pathway is active here.
Only part of this genome's gene assignments is listed here.

[Genes]
petA (ABWI01_12250): (GenBank) ubiquinol-cytochrome c reductase iron-sulfur subunit [K00411; EC 7.1.1.8]
ABWI01_06215: type III PLP-dependent enzyme [K01581; EC 4.1.1.17]

The pathway described above: Efferocytosis - Oceanicaulis alexandrii
KEGG pathway oax04148
Class: Cellular Processes > Transport and catabolism
